Organism: Paenilisteria rustica. Proteins placed by automatic annotation (unreviewed entries).

Sub-pathway: (R)-pantoate from 3-methyl-2-oxobutanoate
Step 1 of 2: 3-methyl-2-oxobutanoate hydroxymethyltransferase (EC 2.1.2.11). Genes: panB (HPK16_01480, A0A7W1T3V1)
  (6R)-5,10-methylene-5,6,7,8-tetrahydrofolate + 3-methyl-2-oxobutanoate + H2O = 2-dehydropantoate + (6S)-5,6,7,8-tetrahydrofolate [RHEA:11824]
Step 2 of 2: 2-dehydropantoate 2-reductase (EC 1.1.1.169). Genes: HPK16_00885 (A0A7W1T3P5)
  (R)-pantoate + NADP(+) = 2-dehydropantoate + NADPH + H(+) [RHEA:16233]

Sub-pathway: beta-alanine from L-aspartate
Step 1 of 1: aspartate 1-decarboxylase (EC 4.1.1.11). Genes: panD (HPK16_01490, A0A7W1T3Y2)
  L-aspartate + H(+) = beta-alanine + CO2 [RHEA:19497]

Sub-pathway: (R)-pantothenate from (R)-pantoate and beta-alanine
Step 1 of 1: pantoate--beta-alanine ligase (AMP-forming) (EC 6.3.2.1). Genes: panC (HPK16_01485, A0A7W1T3T7)
  (R)-pantoate + beta-alanine + ATP = (R)-pantothenate + AMP + diphosphate + H(+) [RHEA:10912]

Pathway: (R)-pantothenate biosynthesis (cofactor biosynthesis) in Paenilisteria rustica.
